Organism: Rugosibacter aromaticivorans Ca6, genome GCF_000934545.1 (Betaproteobacteria); 6 of 9 orthologous groups of one pathway present.

- NadB, Aspartate oxidase (COG0029; EC 1.4.3.16): PG1C_RS07815 (WP_202634271.1, 537 aa)
  L-aspartate + O2 = iminosuccinate + H2O2
- NadA, Quinolinate synthase (COG0379; EC 2.5.1.72): PG1C_RS01510 (WP_202636870.1, 365 aa)
  iminosuccinate + dihydroxyacetone phosphate = quinolinate + phosphate + 2 H2O + H(+)
- NadC, Nicotinate-nucleotide pyrophosphorylase (COG0157; EC 2.4.2.19): PG1C_RS06305 (WP_202636536.1, 285 aa)
  nicotinate beta-D-ribonucleotide + CO2 + diphosphate = quinolinate + 5-phospho-alpha-D-ribose 1-diphosphate + 2 H(+)
- NadD, Nicotinate mononucleotide adenylyltransferase (COG1057; EC 2.7.7.18): PG1C_RS14265 (WP_202635378.1, 255 aa)
  nicotinate beta-D-ribonucleotide + ATP + H(+) = deamido-NAD(+) + diphosphate
- NadE, NAD+ synthase (COG0171; EC 6.3.1.5): PG1C_RS13875 (WP_202635308.1, 540 aa)
  deamido-NAD(+) + NH4(+) + ATP = AMP + diphosphate + NAD(+) + H(+)
- PncC, Nicotinamide mononucleotide deamidase (COG1546; EC 3.5.1.42): PG1C_RS01245 (WP_202635642.1, 170 aa)
  beta-nicotinamide D-ribonucleotide + H2O = nicotinate beta-D-ribonucleotide + NH4(+)
Not found in this genome: PncB (COG1488), NadR (COG1056), NadR3 (COG3172)

Pathway or system: NAD biosynthesis.
